Pathway: Lysine degradation - Piscinibacter gummiphilus
KEGG pathway rgu00310
Organism: Piscinibacter gummiphilus (Prokaryotes > Bacteria > Betaproteobacteria > Piscinibacter)
Derived from the reference map by orthology, which does not show that the pathway is active here.
Class: Metabolism > Amino acid metabolism

[Reactions]
* 5-Oxopentanoate <=> Glutarate. 5-Oxopentanoate + NAD+ + H2O <=> Glutarate + NADH + H+ (R02401, EC 1.2.1.20). Catalysed by succinate-semialdehyde dehydrogenase / glutarate-semialdehyde dehydrogenase: gabD (A4W93_12100), A4W93_12750.
* Glutarate => Glutaryl-CoA. Glutarate + Succinyl-CoA <=> Glutaryl-CoA + Succinate (R13035, EC 2.8.3.-). Catalysed by glutaryl-CoA transferase: A4W93_26035.
* Glutaryl-CoA => Crotonoyl-CoA. Glutaryl-CoA + Electron-transferring flavoprotein <=> Crotonoyl-CoA + Reduced electron-transferring flavoprotein + CO2 (R02488, EC 1.3.8.6). Catalysed by glutaryl-CoA dehydrogenase: A4W93_24830.
* Crotonoyl-CoA => (S)-3-Hydroxybutanoyl-CoA. (S)-3-Hydroxybutanoyl-CoA <=> Crotonoyl-CoA + H2O (R03026, EC 4.2.1.17). Catalysed by enoyl-CoA hydratase: A4W93_07295; 3-hydroxyacyl-CoA dehydrogenase / enoyl-CoA hydratase / 3-hydroxybutyryl-CoA epimerase / enoyl-CoA isomerase: fadB (A4W93_07265).
* (S)-3-Hydroxybutanoyl-CoA <=> Acetoacetyl-CoA. (S)-3-Hydroxybutanoyl-CoA + NAD+ <=> Acetoacetyl-CoA + NADH + H+ (R01975, EC 1.1.1.35). Catalysed by 3-hydroxyacyl-CoA dehydrogenase / enoyl-CoA hydratase / 3-hydroxybutyryl-CoA epimerase / enoyl-CoA isomerase: fadB.
* Acetoacetyl-CoA => Acetyl-CoA. 2 Acetyl-CoA <=> CoA + Acetoacetyl-CoA (R00238, EC 2.3.1.9). Catalysed by acetyl-CoA C-acetyltransferase: A4W93_07075, A4W93_07250, A4W93_10490, A4W93_17650, A4W93_24835.
* L-Lysine <=> D-Lysine (R00460, EC 5.1.1.10). Catalysed by amino-acid racemase: A4W93_21440.
* L-2-Aminoadipate 6-semialdehyde <=> L-2-Aminoadipate (R13037). Catalysed by L-aminoadipate-semialdehyde dehydrogenase: A4W93_16420.
* [Dihydrolipoyllysine-residue succinyltransferase] S-glutaryldihydrolipoyllysine => Glutaryl-CoA. Glutaryl-CoA + Enzyme N6-(dihydrolipoyl)lysine <=> CoA + [Dihydrolipoyllysine-residue succinyltransferase] S-glutaryldihydrolipoyllysine (R02571, EC 2.3.1.61). Catalysed by 2-oxoglutarate dehydrogenase E2 component (dihydrolipoamide succinyltransferase): A4W93_12820.
* Enzyme N6-(dihydrolipoyl)lysine => Enzyme N6-(lipoyl)lysine. Enzyme N6-(dihydrolipoyl)lysine + NAD+ <=> Enzyme N6-(lipoyl)lysine + NADH + H+ (R07618, EC 1.8.1.4). Catalysed by dihydrolipoyl dehydrogenase: A4W93_10420, A4W93_12825.
* Acetoacetate + Butanoyl-CoA => Acetoacetyl-CoA. Butanoyl-CoA + Acetoacetate <=> Butanoic acid + Acetoacetyl-CoA (R01365, EC 2.8.3.9). Catalysed by acetate CoA/acetoacetate CoA-transferase alpha subunit: A4W93_16490; acetate CoA/acetoacetate CoA-transferase beta subunit: A4W93_16495.
* D-Lysine <=> 6-Amino-2-oxohexanoate. D-Lysine + 2-Oxo acid <=> 6-Amino-2-oxohexanoate + D-Amino acid (R02851, EC 2.6.1.21). Catalysed by D-alanine transaminase: A4W93_26180.
* 4-Trimethylammoniobutanal => 4-Trimethylammoniobutanoate. 4-Trimethylammoniobutanal + NAD+ + H2O <=> 4-Trimethylammoniobutanoate + NADH + H+ (R03283, EC 1.2.1.3). Catalysed by aldehyde dehydrogenase (NAD+): A4W93_01495, A4W93_01725, A4W93_18540, A4W93_26880.
